# ABCC10
Organism: Homo sapiens
Evidence: text mining, prediction, high-throughput screens or automatic expansion of pathway diagrams; not curated as such by hand
Identifier: Q5T3U5
Protein name: ATP-binding cassette sub-family C member 10

Text-mined or predicted regulation:
- Transcription factors without a cited paper, each regulates transcription of ABCC10: CEBPA, CTCF, EGR1, ETS1, HNF4A, STAT1, TFAP2C [PAZAR, DoRothEA confidence D]; THAP1, ZBTB33 [ReMap, DoRothEA confidence D]